Pathway: Glyoxylate and dicarboxylate metabolism - Shewanella glacialimarina
KEGG pathway sgla00630
Organism: Shewanella glacialimarina (Prokaryotes > Bacteria > other Gammaproteobacteria > Shewanella)
The steps and any description are KEGG's general ones. This genome's genes are matched to them by orthology.
Class: Metabolism > Carbohydrate metabolism

[Glyoxylate cycle (module M00012, complete in this genome)]
Step 1: Acetyl-CoA + Oxaloacetate <=> Citrate. Citrate + CoA <=> Acetyl-CoA + H2O + Oxaloacetate (R00351, EC 2.3.3.1). Catalysed by citrate synthase: FJ709_08080.
Step 2: Citrate <=> cis-Aconitate. Citrate <=> cis-Aconitate + H2O (R01325, EC 4.2.1.3). Catalysed by aconitate hydratase: acnA (FJ709_03675); aconitate hydratase 2 / 2-methylisocitrate dehydratase: acnB (FJ709_01530).
Step 3: cis-Aconitate <=> Isocitrate. Isocitrate <=> cis-Aconitate + H2O (R01900, EC 4.2.1.3). Catalysed by aconitate hydratase: acnA; aconitate hydratase 2 / 2-methylisocitrate dehydratase: acnB.
Step 4: Isocitrate => Glyoxylate. Isocitrate <=> Succinate + Glyoxylate (R00479, EC 4.1.3.1). Catalysed by isocitrate/methylisocitrate lyase: FJ709_03300.
Step 5: Acetyl-CoA + Glyoxylate <=> (S)-Malate. (S)-Malate + CoA <=> Acetyl-CoA + H2O + Glyoxylate (R00472, EC 2.3.3.9). Catalysed by malate synthase: FJ709_13485, FJ709_03310.
Step 6: (S)-Malate <=> Oxaloacetate. (S)-Malate + NAD+ <=> Oxaloacetate + NADH + H+ (R00342, EC 1.1.1.37). Catalysed by malate dehydrogenase: mdh (FJ709_03500).

[Photorespiration (module M00532, partly present)]
Step 1: D-Ribulose 1,5-bisphosphate => 2-Phosphoglycolate + 3-Phospho-D-glycerate. Reaction R03140. No gene is listed for this step.
Step 2: 2-Phosphoglycolate => Glycolate. 2-Phosphoglycolate + H2O <=> Glycolate + Orthophosphate (R01334, EC 3.1.3.18). Catalysed by phosphoglycolate phosphatase: FJ709_11385, FJ709_01665.
Step 3: Glycolate + Oxygen <=> Glyoxylate + Hydrogen peroxide. Reaction R00475. No gene is listed for this step.
Step 4: Hydrogen peroxide => Oxygen. 2 Hydrogen peroxide <=> Oxygen + 2 H2O (R00009, EC 1.11.1.6). Catalysed by catalase: FJ709_14990, FJ709_16870.
Step 5: From the product of step 3: Glyoxylate + L-Glutamate => 2-Oxoglutarate + Glycine. Glycine + 2-Oxoglutarate <=> Glyoxylate + L-Glutamate (R00372, EC 2.6.1.44). Catalysed by alanine-glyoxylate transaminase / serine-glyoxylate transaminase / serine-pyruvate transaminase: FJ709_17545.
Alternative to step 5: Glyoxylate => Glycine. L-Alanine + Glyoxylate <=> Pyruvate + Glycine (R00369, EC 2.6.1.44). Catalysed by alanine-glyoxylate transaminase / serine-glyoxylate transaminase / serine-pyruvate transaminase: FJ709_17545.
Step 6: Glycine => L-Serine. 5,10-Methylenetetrahydrofolate + Glycine + H2O <=> Tetrahydrofolate + L-Serine (R00945, EC 2.1.2.1). Catalysed by glycine hydroxymethyltransferase: FJ709_14155.
Step 7: L-Serine + Glyoxylate <=> Hydroxypyruvate + Glycine (R00588, EC 2.6.1.45). Catalysed by alanine-glyoxylate transaminase / serine-glyoxylate transaminase / serine-pyruvate transaminase: FJ709_17545.
Step 8: Hydroxypyruvate => D-Glycerate. D-Glycerate + NAD+ <=> Hydroxypyruvate + NADH + H+ (R01388, EC 1.1.1.29). Catalysed by glycerate dehydrogenase: FJ709_04545.
Step 9: D-Glycerate => 3-Phospho-D-glycerate. Reaction R01514. No gene is listed for this step.
Step 10: From the product of step 7: Glycine => Ammonia. Glycine + Tetrahydrofolate + NAD+ <=> 5,10-Methylenetetrahydrofolate + Ammonia + CO2 + NADH + H+ (R01221, EC 1.4.1.27). Catalysed by glycine cleavage system P protein (glycine dehydrogenase): gcvP (FJ709_03225); dihydrolipoyl dehydrogenase: lpdA (FJ709_01510); glycine cleavage system T protein (aminomethyltransferase): gcvT (FJ709_03215); glycine cleavage system H protein: gcvH (FJ709_03220).

[Further reactions]
Acetyl-CoA => Acetoacetyl-CoA. 2 Acetyl-CoA <=> CoA + Acetoacetyl-CoA (R00238, EC 2.3.1.16, 2.3.1.9). Catalysed by acetyl-CoA C-acetyltransferase: FJ709_11880, FJ709_08760.
Formate <=> CO2. Formate + NAD+ <=> H+ + CO2 + NADH (R00519, EC 1.17.1.9). Catalysed by formate dehydrogenase major subunit: FJ709_00315; formate dehydrogenase iron-sulfur subunit: FJ709_00320; formate dehydrogenase subunit gamma: FJ709_00325.
Glycolate <=> Glyoxylate. Glycolate + NAD+ <=> Glyoxylate + NADH + H+ (R00717, EC 1.1.1.29). Catalysed by glycerate dehydrogenase: FJ709_04545.
L-Glutamate => L-Glutamine. ATP + L-Glutamate + Ammonia <=> ADP + Orthophosphate + L-Glutamine (R00253, EC 6.3.1.2). Catalysed by glutamine synthetase: FJ709_14690, FJ709_01290.
D-Glycerate <=> 2-Hydroxy-3-oxopropanoate. D-Glycerate + NAD+ <=> 2-Hydroxy-3-oxopropanoate + NADH + H+ (R01745, EC 1.1.1.60). Catalysed by 2-hydroxy-3-oxopropionate reductase: FJ709_11330.
D-Glycerate <=> 2-Hydroxy-3-oxopropanoate. D-Glycerate + NADP+ <=> 2-Hydroxy-3-oxopropanoate + NADPH + H+ (R01747, EC 1.1.1.60). Catalysed by 2-hydroxy-3-oxopropionate reductase: FJ709_11330.
Acetate => Acetyl-CoA. ATP + Acetate + CoA <=> AMP + Diphosphate + Acetyl-CoA (R00235, EC 6.2.1.1). Catalysed by acetyl-CoA synthetase: acs (FJ709_07075).
4-Hydroxy-2-oxoglutarate <=> Pyruvate + Glyoxylate (R00470, EC 4.1.3.42). Catalysed by 2-dehydro-3-deoxyphosphogluconate aldolase / (4S)-4-hydroxy-2-oxoglutarate aldolase: FJ709_10335.
N-Formylderivatives => Formate. 10-Formyltetrahydrofolate + H2O <=> Formate + Tetrahydrofolate (R00944, EC 3.5.1.10). Catalysed by formyltetrahydrofolate deformylase: purU (FJ709_12080).

[Compounds on the reference map, across all species]
Oxygen; CO2; Ammonia; Pyruvate; Acetyl-CoA; L-Glutamate; 2-Oxoglutarate; Hydrogen peroxide; Acetate; Oxaloacetate; Glycine; Succinate; Glyoxylate; Formate; L-Glutamine; L-Serine; Succinyl-CoA; Propanoyl-CoA; Glycerone phosphate; Butanoyl-CoA; (S)-Malate; Citrate; Glycolate; Hydroxypyruvate; 3-Phospho-D-glycerate; Oxalate; D-Glycerate; Glycolaldehyde; Isocitrate; Oxalyl-CoA; Acetoacetyl-CoA; cis-Aconitate; meso-Tartaric acid; 2-Phospho-D-glycerate; (S)-Methylmalonyl-CoA; Formyl-CoA; Crotonoyl-CoA; Pentanoyl-CoA; (R,R)-Tartaric acid; Dihydroxyfumarate; 2-Phosphoglycolate; 4-Hydroxy-2-oxoglutarate; 2-Hydroxy-3-oxopropanoate; D-Ribulose 1,5-bisphosphate; (R)-Methylmalonyl-CoA; Ethylene glycol; Mesaconate; 3-Ethylmalate; 3-Oxalomalate; 3-Propylmalate; Formyl phosphate; 2-Hydroxy-3-oxoadipate; 2-Hydroxy-3-oxosuccinate; trans-2,3-Epoxysuccinate; (R)-3-Hydroxybutanoyl-CoA; L-threo-3-Methylaspartate; L-Malyl-CoA; L-erythro-3-Methylmalyl-CoA; 2-Methylfumaryl-CoA; N-Formylderivatives; (2S)-Ethylmalonyl-CoA; (2S)-Methylsuccinyl-CoA; (2R)-Ethylmalonyl-CoA; D-Ribulose 1-phosphate

[Modules complete in this genome]
Glyoxylate cycle (M00012)
Glycine cleavage system (M00621)

[Related pathways]
Glycolysis / Gluconeogenesis; Citrate cycle (TCA cycle); Pentose phosphate pathway; Ascorbate and aldarate metabolism; Fatty acid degradation; Purine metabolism; Alanine, aspartate and glutamate metabolism; Glycine, serine and threonine metabolism; Pyruvate metabolism; Carbon fixation by Calvin cycle; Vitamin B6 metabolism; Nitrogen metabolism
